Organism: Thermococcus profundus. Proteins placed by automatic annotation (unreviewed entries).

Member: diphthine synthase (EC 2.1.1.98). Genes: dphB (A3L09_00145, A0A2Z2M8V2)
  2-[(3S)-amino-3-carboxypropyl]-L-histidyl-[translation elongation factor 2] + 3 S-adenosyl-L-methionine = diphthine-[translation elongation factor 2] + 3 S-adenosyl-L-homocysteine + 3 H(+) [RHEA:36415]
Member: 2-(3-amino-3-carboxypropyl)histidine synthase (EC 2.5.1.108). Genes: A3L09_04885 (A0A2Z2MJN3)
  L-histidyl-[translation elongation factor 2] + S-adenosyl-L-methionine = 2-[(3S)-amino-3-carboxypropyl]-L-histidyl-[translation elongation factor 2] + S-methyl-5'-thioadenosine + H(+) [RHEA:36783]

Pathway: peptidyl-diphthamide biosynthesis (protein modification) in Thermococcus profundus.
